9838 (GEMsforTrophicLevels): Glucocorticoid biosynthesis
Organism: Camelus dromedarius
8 reactions and 4 genes.

reaction | equation | compartment | EC | gene rule | PMID
HMR_1981: Steroid 17Alpha-Monooxygenase | H+ + NADPH + O2 + progesterone => 17alpha-hydroxyprogesterone + H2O + NADP+ | cytosol | 1.14.99.9 | LOC105095024 | 10406467
HMR_1985 | 17alpha-hydroxyprogesterone + NADPH + O2 => 4-androstene-3,17-dione + acetate + H2O + NADP+ | cytosol | 1.14.99.- | BCO2 or LOC105095024 | 7578007, 10049998
HMR_1988: Steroid 21-Monooxygenase | 17alpha-hydroxyprogesterone + H+ + NADPH + O2 => 11-deoxycortisol + H2O + NADP+ | cytosol | 1.14.99.10 | ENSCDRG00005021227 | 3487786, 3038528
HMR_1987 | 17alpha-hydroxyprogesterone + NADPH + O2 <=> 4-androstene-3,17-dione + acetate + H2O + NADP+ | endoplasmic reticulum | 1.14.99.- | BCO2 or LOC105095024 | 7578007, 10049998
HMR_1996: 11Beta-Hydroxysteroid Dehydrogenase | cortisol + NADP+ => cortisone + H+ + NADPH | cytosol | 1.1.1.146 | HSD11B1 | 1885595
HMR_1999 | cortisol + H+ + 2 NADPH + O2 => 11beta-hydroxyandrost-4-ene-3,17-dione + acetate + 2 H2O + 2 NADP+ | cytosol | 1.14.15.4, 1.14.99.9 | BCO2 or LOC105095024 | 10049998
HMR_2000 | cortisol + H+ + 2 NADPH + O2 => 11beta-hydroxyandrost-4-ene-3,17-dione + acetate + 2 H2O + 2 NADP+ | mitochondria | 1.14.15.4, 1.14.99.- | BCO2 or LOC105095024 | 10049998
HMR_2001 | cortisol + H+ + 2 NADPH + O2 => 11beta-hydroxyandrost-4-ene-3,17-dione + acetate + 2 H2O + 2 NADP+ | endoplasmic reticulum | 1.14.15.4, 1.14.99.- | BCO2 or LOC105095024 | 10049998

Genes: LOC105095024, BCO2, ENSCDRG00005021227, HSD11B1